Organism: Marinobacter subterrani. Proteins placed by automatic annotation (unreviewed entries).

Sub-pathway: N(2)-acetyl-L-ornithine from L-glutamate
Step 1 of 4: amino-acid N-acetyltransferase (EC 2.3.1.1). Genes: argA (Msub_12809, A0A0J7M6R0)
  L-glutamate + acetyl-CoA = N-acetyl-L-glutamate + CoA + H(+) [RHEA:24292]
Step 1 of 4: amino-acid N-acetyltransferase (EC 2.3.1.1); glutamate N-acetyltransferase (EC 2.3.1.35). Genes: argJ (Msub_20910, A0A0J7LXS7)
  L-glutamate + acetyl-CoA = N-acetyl-L-glutamate + CoA + H(+) [RHEA:24292]
  N(2)-acetyl-L-ornithine + L-glutamate = N-acetyl-L-glutamate + L-ornithine [RHEA:15349]
Step 2 of 4: acetylglutamate kinase (EC 2.7.2.8). Genes: argB (Msub_12812, A0A0J7JDQ0)
  N-acetyl-L-glutamate + ATP = N-acetyl-L-glutamyl 5-phosphate + ADP [RHEA:14629]
Step 3 of 4: N-acetyl-gamma-glutamyl-phosphate reductase (EC 1.2.1.38). Genes: argC (Msub_20672, A0A0J7J691), argC (Msub_12373, A0A0J7JE64)
  N-acetyl-L-glutamate 5-semialdehyde + phosphate + NADP(+) = N-acetyl-L-glutamyl 5-phosphate + NADPH + H(+) [RHEA:21588]
Step 4 of 4: acetylornithine transaminase (EC 2.6.1.11). Genes: argD (Msub_12546, A0A0J7M5U9)
  N(2)-acetyl-L-ornithine + 2-oxoglutarate = N-acetyl-L-glutamate 5-semialdehyde + L-glutamate [RHEA:18049]

Sub-pathway: carbamoyl phosphate from bicarbonate
Step 1 of 1: carbamoyl-phosphate synthase (glutamine-hydrolyzing) (EC 6.3.5.5). Genes: carA (Msub_12581, A0A0J7JEP1)
  hydrogencarbonate + L-glutamine + 2 ATP + H2O = carbamoyl phosphate + L-glutamate + 2 ADP + phosphate + 2 H(+) [RHEA:18633]
  L-glutamine + H2O = L-glutamate + NH4(+) [RHEA:15889]
Step 1 of 1: carbamoyl-phosphate synthase (glutamine-hydrolyzing) (EC 6.3.5.5); carbamoyl-phosphate synthase (ammonia) (EC 6.3.4.16). Genes: carB (Msub_12580, A0A0J7JCX8)
  hydrogencarbonate + L-glutamine + 2 ATP + H2O = carbamoyl phosphate + L-glutamate + 2 ADP + phosphate + 2 H(+) [RHEA:18633]
  hydrogencarbonate + NH4(+) + 2 ATP = carbamoyl phosphate + 2 ADP + phosphate + 2 H(+) [RHEA:18029]

Sub-pathway: L-arginine from L-ornithine and carbamoyl phosphate
Step 2 of 3: argininosuccinate synthase (EC 6.3.4.5). Genes: argG (Msub_11202, A0A0J7J964)
  L-citrulline + L-aspartate + ATP = 2-(N(omega)-L-arginino)succinate + AMP + diphosphate + H(+) [RHEA:10932]
Step 3 of 3: argininosuccinate lyase (EC 4.3.2.1). Genes: argH (Msub_20563, A0A0J7J443)
  2-(N(omega)-L-arginino)succinate = fumarate + L-arginine [RHEA:24020]

Pathway: L-arginine biosynthesis (amino-acid biosynthesis) in Marinobacter subterrani.
